Organism: Polaribacter atrinae. Proteins placed by automatic annotation (unreviewed entries).

Sub-pathway: protoheme from protoporphyrin-IX
Step 1 of 1: protoporphyrin ferrochelatase (EC 4.98.1.1); coproporphyrin ferrochelatase (EC 4.99.1.9). Genes: hemH (LPB303_10500, A0A176TBI8)
  heme b + 2 H(+) = protoporphyrin IX + Fe(2+) [RHEA:22584]
  Fe-coproporphyrin III + 2 H(+) = coproporphyrin III + Fe(2+) [RHEA:49572]

Pathway: protoheme biosynthesis (porphyrin-containing compound metabolism) in Polaribacter atrinae.
